RNA processing > pre-mRNA splicing > spliceosome assembly and disassembly > RNA helicase activities > RNA helicase (Prp16)
Physcomitrium patens, MapMan bin assignment (PLAZA 5.0)

Identifier: 16.2.7.1.6
Parent bin: RNA processing > pre-mRNA splicing > spliceosome assembly and disassembly > RNA helicase activities

Genes assigned to this bin (1):
- LOC112275943 (pre-mRNA-splicing factor ATP-dependent RNA helicase DEAH7)
